Fatty Acid Metabolism in Brachybacterium faecium DSM 4810
Subsystem of EMBL GEMs Brachybacterium faecium DSM 4810, a genome-scale metabolic model of Brachybacterium faecium DSM 4810. It holds 5 reactions and 1 gene.
The model file names no subsystems; reactions are grouped by the subsystem or pathway that their identifiers have in BiGG, VMH, KEGG or MetaCyc, so a group may be only a fragment of its pathway.

1. FAO10
   ATP + 9 Coenzyme A + 7 Flavin adenine dinucleotide oxidized + 8 H2O + 8 Nicotinamide adenine dinucleotide + Octadecenoate (n-C18:1) => 9 Acetyl-CoA + AMP + 7 Flavin adenine dinucleotide reduced + 8 H+ + 8 Nicotinamide adenine dinucleotide - reduced + Diphosphate  (cytosol)

2. Fatty acid synthase  n C140, EC 2.3.1.85
   Dodecanoate (n-C12:0) + 3 H+ + Malonyl-CoA + 2 Nicotinamide adenine dinucleotide phosphate - reduced => CO2 + Coenzyme A + H2O + 2 Nicotinamide adenine dinucleotide phosphate + Tetradecanoate (n-C14:0)  (cytosol)
   Genes: YP_003155089.1

3. PLIPA1E160, EC 3.1.1.32
   H2O + Phosphatidylethanolamine (dihexadecanoyl, n-C16:0) => 2-Acyl-sn-glycero-3-phosphoethanolamine (n-C16:0) + H+ + Hexadecanoate (n-C16:0)  (cytosol)

4. PLIPA1E180, EC 3.1.1.32
   H2O + Phosphatidylethanolamine (dioctadecanoyl, n-C18:0) => 2-Acyl-sn-glycero-3-phosphoethanolamine (n-C18:0) + H+ + Octadecanoate (n-C18:0)  (cytosol)

5. Fatty acid oxidation (octadecanoate)
   ATP + 9 Coenzyme A + 8 Flavin adenine dinucleotide oxidized + 8 H2O + 8 Nicotinamide adenine dinucleotide + Octadecanoate (n-C18:0) => 9 Acetyl-CoA + AMP + 8 Flavin adenine dinucleotide reduced + 8 H+ + 8 Nicotinamide adenine dinucleotide - reduced + Diphosphate  (cytosol)